Glycerol degradation via glycerol kinase pathway in Tatumella ptyseos ATCC 33301

Class: Polyol metabolism. Proteins placed by automatic annotation (unreviewed entries).

Sub-pathway: sn-glycerol 3-phosphate from glycerol
Step 1 of 1: glycerol kinase (EC 2.7.1.30). Genes: glpK (GTPT_0654, A0A085JN96)
  glycerol + ATP = sn-glycerol 3-phosphate + ADP + H(+) [RHEA:21644]
